# Phytohormone action > abscisic acid > biosynthesis > neoxanthin synthase (ABA4)

Organism: Oryza brachyantha
Source: MapMan bin assignment (PLAZA 5.0)

Genes assigned to this bin (1):
- OB01G11780

Identifier: 11.1.1.2
Parent bin: Phytohormone action > abscisic acid > biosynthesis
